Malonyl-CoA biosynthesis in Marmota marmota marmota

Class: Lipid metabolism. Proteins placed by automatic annotation (unreviewed entries).

Sub-pathway: malonyl-CoA from acetyl-CoA
Step 1 of 1: acetyl-CoA carboxylase (EC 6.4.1.2). Genes: ACACA (A0A8C6A1P4), ACACB (A0A8C6AC63)
  hydrogencarbonate + acetyl-CoA + ATP = malonyl-CoA + ADP + phosphate + H(+) [RHEA:11308]
